# Amino acid metabolism > biosynthesis > glutamate family > glutamate-derived amino acids > proline > alternative pathway > ornithine aminotransferase

Organism: Digitaria exilis
Source: MapMan bin assignment (PLAZA 5.0)

Genes assigned to this bin (2):
- Dexi9A01G0015390
- Dexi9B01G0013120

Identifier: 4.1.1.1.4.2.2
Parent bin: Amino acid metabolism > biosynthesis > glutamate family > glutamate-derived amino acids > proline > alternative pathway
